One subsystem of AGORA2 Paeniclostridium sordellii R15892, a genome-scale metabolic model of Paeniclostridium sordellii R15892, version 2.01: 151 reactions and 110 genes.
Reactions are grouped by the subsystem they have in other AGORA2 strains.

reaction | equation | compartment | EC | gene rule | PMID
Demand for ATP, Cytosolic | ATP + H2O => ADP + H+ + phosphate | cytoplasm | - | - | -
DNA replication | => DNA replication | cytoplasm | - | Paeniclostridium_sordellii_R15892__.RAST.CDS.3259 and Paeniclostridium_sordellii_R15892__.RAST.CDS.3359 and unknown gene and Paeniclostridium_sordellii_R15892__.RAST.CDS.1822 and Paeniclostridium_sordellii_R15892__.RAST.CDS.3265 and (Paeniclostridium_sordellii_R15892__.RAST.CDS.1710 or Paeniclostridium_sordellii_R15892__.RAST.CDS.1633 or Paeniclostridium_sordellii_R15892__.RAST.CDS.2853) and unknown gene and Paeniclostridium_sordellii_R15892__.RAST.CDS.3261 and unknown gene and Paeniclostridium_sordellii_R15892__.RAST.CDS.3314 and unknown gene and Paeniclostridium_sordellii_R15892__.RAST.CDS.2135 and Paeniclostridium_sordellii_R15892__.RAST.CDS.2220 and Paeniclostridium_sordellii_R15892__.RAST.CDS.1669 and (Paeniclostridium_sordellii_R15892__.RAST.CDS.2237 or Paeniclostridium_sordellii_R15892__.RAST.CDS.1222) and Paeniclostridium_sordellii_R15892__.RAST.CDS.3264 and unknown gene and Paeniclostridium_sordellii_R15892__.RAST.CDS.1670 and Paeniclostridium_sordellii_R15892__.RAST.CDS.2880 and Paeniclostridium_sordellii_R15892__.RAST.CDS.1059 and Paeniclostridium_sordellii_R15892__.RAST.CDS.2848 and (Paeniclostridium_sordellii_R15892__.RAST.CDS.2787 or Paeniclostridium_sordellii_R15892__.RAST.CDS.3239 or Paeniclostridium_sordellii_R15892__.RAST.CDS.1044) and Paeniclostridium_sordellii_R15892__.RAST.CDS.1997 | -
Protein biosynthesis | => Protein biosynthesis | cytoplasm | - | Paeniclostridium_sordellii_R15892__.RAST.CDS.12 and Paeniclostridium_sordellii_R15892__.RAST.CDS.2952 and Paeniclostridium_sordellii_R15892__.RAST.CDS.1977 and Paeniclostridium_sordellii_R15892__.RAST.CDS.21 and Paeniclostridium_sordellii_R15892__.RAST.CDS.2159 and (Paeniclostridium_sordellii_R15892__.RAST.CDS.3035 or Paeniclostridium_sordellii_R15892__.RAST.CDS.317) and Paeniclostridium_sordellii_R15892__.RAST.CDS.35 and Paeniclostridium_sordellii_R15892__.RAST.CDS.2936 and Paeniclostridium_sordellii_R15892__.RAST.CDS.13 and Paeniclostridium_sordellii_R15892__.RAST.CDS.1821 and Paeniclostridium_sordellii_R15892__.RAST.CDS.3258 and Paeniclostridium_sordellii_R15892__.RAST.CDS.1855 and Paeniclostridium_sordellii_R15892__.RAST.CDS.1980 and unknown gene and Paeniclostridium_sordellii_R15892__.RAST.CDS.20 and Paeniclostridium_sordellii_R15892__.RAST.CDS.3034 and Paeniclostridium_sordellii_R15892__.RAST.CDS.31 and Paeniclostridium_sordellii_R15892__.RAST.CDS.22 and Paeniclostridium_sordellii_R15892__.RAST.CDS.38 and Paeniclostridium_sordellii_R15892__.RAST.CDS.2117 and Paeniclostridium_sordellii_R15892__.RAST.CDS.36 and Paeniclostridium_sordellii_R15892__.RAST.CDS.2945 and Paeniclostridium_sordellii_R15892__.RAST.CDS.1619 and (Paeniclostridium_sordellii_R15892__.RAST.CDS.2996 or Paeniclostridium_sordellii_R15892__.RAST.CDS.196) and Paeniclostridium_sordellii_R15892__.RAST.CDS.1745 and Paeniclostridium_sordellii_R15892__.RAST.CDS.28 and unknown gene and Paeniclostridium_sordellii_R15892__.RAST.CDS.23 and Paeniclostridium_sordellii_R15892__.RAST.CDS.1999 and Paeniclostridium_sordellii_R15892__.RAST.CDS.30 and Paeniclostridium_sordellii_R15892__.RAST.CDS.1975 and Paeniclostridium_sordellii_R15892__.RAST.CDS.2137 and Paeniclostridium_sordellii_R15892__.RAST.CDS.1971 and Paeniclostridium_sordellii_R15892__.RAST.CDS.25 and Paeniclostridium_sordellii_R15892__.RAST.CDS.8 and Paeniclostridium_sordellii_R15892__.RAST.CDS.27 and Paeniclostridium_sordellii_R15892__.RAST.CDS.2148 and unknown gene and Paeniclostridium_sordellii_R15892__.RAST.CDS.2944 and Paeniclostridium_sordellii_R15892__.RAST.CDS.39 and Paeniclostridium_sordellii_R15892__.RAST.CDS.2228 and Paeniclostridium_sordellii_R15892__.RAST.CDS.2488 and Paeniclostridium_sordellii_R15892__.RAST.CDS.48 and Paeniclostridium_sordellii_R15892__.RAST.CDS.34 and Paeniclostridium_sordellii_R15892__.RAST.CDS.2939 and Paeniclostridium_sordellii_R15892__.RAST.CDS.1684 and Paeniclostridium_sordellii_R15892__.RAST.CDS.1842 and (Paeniclostridium_sordellii_R15892__.RAST.CDS.10 or Paeniclostridium_sordellii_R15892__.RAST.CDS.2696) and unknown gene and Paeniclostridium_sordellii_R15892__.RAST.CDS.24 and Paeniclostridium_sordellii_R15892__.RAST.CDS.2 and Paeniclostridium_sordellii_R15892__.RAST.CDS.37 and Paeniclostridium_sordellii_R15892__.RAST.CDS.19 and Paeniclostridium_sordellii_R15892__.RAST.CDS.29 and Paeniclostridium_sordellii_R15892__.RAST.CDS.2809 and Paeniclostridium_sordellii_R15892__.RAST.CDS.2224 and (Paeniclostridium_sordellii_R15892__.RAST.CDS.46 or Paeniclostridium_sordellii_R15892__.RAST.CDS.303) and Paeniclostridium_sordellii_R15892__.RAST.CDS.3240 and Paeniclostridium_sordellii_R15892__.RAST.CDS.1981 and Paeniclostridium_sordellii_R15892__.RAST.CDS.3169 and Paeniclostridium_sordellii_R15892__.RAST.CDS.32 and Paeniclostridium_sordellii_R15892__.RAST.CDS.3238 and Paeniclostridium_sordellii_R15892__.RAST.CDS.33 and Paeniclostridium_sordellii_R15892__.RAST.CDS.3 and Paeniclostridium_sordellii_R15892__.RAST.CDS.1853 and Paeniclostridium_sordellii_R15892__.RAST.CDS.1126 and Paeniclostridium_sordellii_R15892__.RAST.CDS.11 and Paeniclostridium_sordellii_R15892__.RAST.CDS.1976 and Paeniclostridium_sordellii_R15892__.RAST.CDS.2940 and Paeniclostridium_sordellii_R15892__.RAST.CDS.3234 and Paeniclostridium_sordellii_R15892__.RAST.CDS.26 and Paeniclostridium_sordellii_R15892__.RAST.CDS.3302 and Paeniclostridium_sordellii_R15892__.RAST.CDS.1746 and Paeniclostridium_sordellii_R15892__.RAST.CDS.3161 and Paeniclostridium_sordellii_R15892__.RAST.CDS.1759 and Paeniclostridium_sordellii_R15892__.RAST.CDS.2120 and Paeniclostridium_sordellii_R15892__.RAST.CDS.3345 | -
RNA transcription | => RNA transcription | cytoplasm | - | (Paeniclostridium_sordellii_R15892__.RAST.CDS.1058 or Paeniclostridium_sordellii_R15892__.RAST.CDS.2515) and unknown gene and Paeniclostridium_sordellii_R15892__.RAST.CDS.1627 and Paeniclostridium_sordellii_R15892__.RAST.CDS.1978 and Paeniclostridium_sordellii_R15892__.RAST.CDS.9 and Paeniclostridium_sordellii_R15892__.RAST.CDS.3257 and Paeniclostridium_sordellii_R15892__.RAST.CDS.2188 and unknown genes and Paeniclostridium_sordellii_R15892__.RAST.CDS.2218 and Paeniclostridium_sordellii_R15892__.RAST.CDS.2227 and unknown gene and Paeniclostridium_sordellii_R15892__.RAST.CDS.1979 | -
Boundary reactions, cytoplasm, leaves the system: 4-Hydroxy-benzyl alcohol; 5-deoxyribose; Hydroquinone; Biotin.
Boundary reactions, extracellular, both ways: meso-2,6-Diaminoheptanedioate; 4-Aminobutanoate; L-cysteate(1-); Acetate; Acetaldehyde; N-acetyl-D-glucosamine; Adenosine; Adenosylcobalamin; D-alanine; L-alanine; L-alanyl-L-aspartate; L-alanyl-L-glutamine; L-alanyl-L-glutamate; L-alanylglycine; L-alanyl-L-histidine; L-alanyl-L-leucine; L-alanyl-L-threonine; Arbutin; L-arginine; Arsenobetaine; arsenite; arsenate; L-aspartate; (R)-3-hydroxybutyrate; Biotin; Butyrate; butanesulfonate; calcium(2+); Cob(I)alamin; Cob(II)alamin; Cadmium; cellobiose; L-cysteinylglycine; Methanethiol; Citrate; Chloride; Carbon dioxide; Co2+; chromate; Cu2+; Cytidine; 2-deoxyadenosine; Deoxycytidine; Deoxyguanosine; Deoxyinosine; 2-deoxy-D-ribose; Deoxyuridine; ethanesulfonate; Ethanol; Fe2+; Fe3+; Ferrichrome; Folate; Formate; D-Fructose; Fumarate; galactitol; D-Glucosamine; D-glucose; L-glutamate; Glycine; Glycyl-L-asparagine; Glycyl-L-aspartate; glycine betaine; Glycerol; Glycerol 3-phosphate; Gly-Cys; Glycyl-L-glutamine; Glycyl-L-glutamate; Glycylleucine; Glycyl-L-methionine; Glycylphenylalanine; Glycylproline; Glycyl-L-tyrosine; proton; Hydrogen; Water; hexanesulfonate; Hg2+; L-histidine; Hypoxanthine; L-isoleucine; Indole; Inosine; Isethionic acid; Isobutyrate, 2-Methylpropanoate; Isocaproate; Isovalerate, 3-Methylbutanoate; potassium; D-lactate; L-leucine; L-lysine; Maltose; D-Mannose; L-methionine; L-methionyl-L-alanine; magnesium; Mn2+; D-Mannitol; 3-(n-Morpholino)Propanesulfonic Acid; Menaquinone 7; methanesulfonate; Sodium; Nicotinate; Ammonium; O2; Ornithine; phenylacetate; Lead; L-phenylalanine; Protoheme; keto-phenylpyruvate; hydrogenphosphate; (R)-Pantothenate; Propionate; L-proline; Putrescine; D-ribose; Riboflavin; Salicin; D-glucitol; D-serine; L-serine; Siroheme; sulfate; Spermidine; Succinate; Sucrose; sulfoacetate; Taurine; Thiamin; L-threonine; Thymidine; Trehalose; L-tryptophan; L-tyrosine; uracil; Urea; Uridine; L-valine; Zinc.
Boundary reactions, cytoplasm, both ways: Produced biomass; Peptidoglycan polymer (n-1 subunits).

Subsystem: Exchange/demand reaction